L-phenylalanine biosynthesis in Pseudohaliea rubra DSM 19751

Class: Amino-acid biosynthesis. Proteins placed by automatic annotation (unreviewed entries).

Sub-pathway: phenylpyruvate from prephenate
Step 1 of 1: prephenate dehydratase (EC 4.2.1.51); chorismate mutase (EC 5.4.99.5). Genes: HRUBRA_00012 (A0A095VV41)
  prephenate + H(+) = 3-phenylpyruvate + CO2 + H2O [RHEA:21648]
  chorismate = prephenate [RHEA:13897]
